One subsystem of EMBL GEMs Burkholderia ubonensis MSMB22, a genome-scale metabolic model of Burkholderia ubonensis MSMB22: 3 reactions and 3 genes.
The model file names no subsystems; reactions are grouped by the subsystem or pathway that their identifiers have in BiGG, VMH, KEGG or MetaCyc, so a group may be only a fragment of its pathway.

1. D Fructose 1 phosphate D glyceraldehyde 3 phosphate lyase, EC 4.1.2.13
   D-Fructose 1-phosphate <=> Dihydroxyacetone phosphate + D-Glyceraldehyde  (cytosol)
   Genes: WP_042586209.1

2. Mannose 1 phosphate guanylyltransferase, EC 2.7.7.13
   GTP + H+ + D-Mannose 1-phosphate => GDP-D-mannose + Diphosphate  (cytosol)
   Genes: WP_045567211.1

3. D sorbitol dehydrogenase  D fructose producing, EC 1.1.1.15
   NAD+ + D-Sorbitol => D-Fructose + H+ + NADH  (cytosol)
   Genes: WP_045565779.1

Subsystem: Fructose and mannose metabolism